# Bacterial secretion system - Hydrogenimonas thermophila
KEGG pathway htm03070
Organism: Hydrogenimonas thermophila (Prokaryotes > Bacteria > Campylobacterota > Hydrogenimonas)
Genes are placed on KEGG's reference pathway by orthology. The organism may not use every step.
Class: Environmental Information Processing > Membrane transport

Genes:
- RZR91_00100: TolC family protein [K12340]
- RZR91_04540: TolC family protein [K12340]
- RZR91_07040: TolC family protein [K12340]
- RZR91_08475: TolC family protein [K12340]
- RZR91_09430: TolC family protein [K12340]
- RZR91_03140: secretin N-terminal domain-containing protein [K02453]
- mshL (RZR91_07420): pilus (MSHA type) biogenesis protein MshL [K02453]
- RZR91_11470: secretin N-terminal domain-containing protein [K02453]
- RZR91_03145: PDZ domain-containing protein [K02452]
- RZR91_07430: type II secretion system F family protein [K02455]
- RZR91_11450: type II secretion system F family protein [K02455]
- gspG (RZR91_10690): type II secretion system major pseudopilin GspG [K02456]
- RZR91_03135: GspE/PulE family protein [K02454; EC 7.4.2.8]
- RZR91_07425: GspE/PulE family protein [K02454; EC 7.4.2.8]
- RZR91_11455: GspE/PulE family protein [K02454; EC 7.4.2.8]
- secD (RZR91_01785): protein translocase subunit SecD [K03072]
- secF (RZR91_01790): protein translocase subunit SecF [K03074]
- secE (RZR91_00910): preprotein translocase subunit SecE [K03073]
- secG (RZR91_12875): preprotein translocase subunit SecG [K03075]
- secY (RZR91_11705): preprotein translocase subunit SecY [K03076]
- yajC (RZR91_01780): preprotein translocase subunit YajC [K03210]
- yidC (RZR91_06415): membrane protein insertase YidC [K03217]
- secA (RZR91_07150): preprotein translocase subunit SecA [K03070; EC 7.4.2.8]
- ffh (RZR91_10515): signal recognition particle protein [K03106; EC 3.6.5.4]
- RZR91_11210: twin-arginine translocase TatA/TatE family subunit [K03116]
- tatB (RZR91_05105): Sec-independent protein translocase protein TatB [K03117]
- tatC (RZR91_05100): twin-arginine translocase subunit TatC [K03118]
